A KEGG organism pathway
Organism: Paenibacillus thiaminolyticus (Prokaryotes > Bacteria > Bacilli > Paenibacillus)
Genes are placed on KEGG's reference pathway by orthology. The organism may not use every step.
Only part of this genome's gene assignments is listed here.

[Genes]
trpE (NDS46_17795): anthranilate synthase component I [K01657; EC 4.1.3.27]
NDS46_05140: long-chain fatty acid--CoA ligase [K01897; EC 6.2.1.3]
NDS46_11140: long-chain fatty acid--CoA ligase [K01897; EC 6.2.1.3]
NDS46_08240: ABC transporter ATP-binding protein [K02031]
NDS46_08245: dipeptide ABC transporter ATP-binding protein [K02032]
NDS46_24115: ABC transporter substrate-binding protein [K02035]
NDS46_04635: ABC transporter ATP-binding protein [K02052]
NDS46_03965: ABC transporter permease [K02053]
NDS46_03955: ABC transporter substrate-binding protein [K02055]
secA (NDS46_15530): preprotein translocase subunit SecA [K03070; EC 7.4.2.8]
secA (NDS46_27240): preprotein translocase subunit SecA [K03070; EC 7.4.2.8]
secE (NDS46_26730): preprotein translocase subunit SecE [K03073]
secG (NDS46_01255): preprotein translocase subunit SecG [K03075]
secY (NDS46_26550): preprotein translocase subunit SecY [K03076]
ffh (NDS46_10530): signal recognition particle protein [K03106; EC 3.6.5.4]
ftsY (NDS46_10450): signal recognition particle-docking protein FtsY [K03110]
yajC (NDS46_07950): preprotein translocase subunit YajC [K03210]
NDS46_29720: YidC/Oxa1 family membrane protein insertase [K03217]
hfq (NDS46_17280): host factor-I protein [K03666]
hfq (NDS46_20220): host factor-I protein [K03666]
spo0A (NDS46_18345): two-component system, response regulator, stage 0 sporulation protein A [K07699]
NDS46_20935: ATP-binding cassette domain-containing protein [K10823]
ribD (NDS46_18105): bifunctional diaminohydroxyphosphoribosylaminopyrimidine deaminase/5-amino-6-(5-phosphoribosylamino)uracil reductase RibD [K11752; EC 3.5.4.26, 1.1.1.193]
secD (NDS46_07985): protein translocase subunit SecD [K12257]
NDS46_04390: N-acyl homoserine lactonase family protein [K13075; EC 3.1.1.81]
NDS46_19305: ABC transporter permease [K15582]
NDS46_20940: ABC transporter ATP-binding protein [K15583]
NDS46_03550: HAMP domain-containing histidine kinase [K20487; EC 2.7.13.3]

Name of this pathway: Quorum sensing - Paenibacillus thiaminolyticus
KEGG pathway pthi02024
Class: Cellular Processes > Cellular community - prokaryotes
